Pathway: O-Antigen nucleotide sugar biosynthesis - Colletotrichum destructivum
KEGG pathway cdet00541
Organism: Colletotrichum destructivum (Eukaryotes > Fungi > Ascomycetes > Sordariomycetes)
Derived from the reference map by orthology, which does not show that the pathway is active here.
Class: Metabolism > Glycan biosynthesis and metabolism

UDP-L-Rha biosynthesis, UDP-Glc => UDP-L-Rha (module M01021, partly present):
(1) UDP-glucose => UDP-4-dehydro-6-deoxy-D-glucose. Reaction R00293. No gene is listed for this step.
(2) UDP-4-dehydro-6-deoxy-D-glucose <=> UDP-4-keto-rhamnose (R08704, EC 1.1.1.-, 5.1.3.-). Catalysed by 3,5-epimerase/4-reductase: CDEST_12717 (87949217).
(3) UDP-4-keto-rhamnose => UDP-L-rhamnose. UDP-4-keto-rhamnose + NADPH + H+ <=> UDP-L-rhamnose + NADP+ (R08705, EC 1.1.1.-). Catalysed by 3,5-epimerase/4-reductase: CDEST_12717.

Further reactions:
* UDP-glucose => UDP-glucuronate. UDP-glucose + H2O + 2 NAD+ <=> UDP-glucuronate + 2 NADH + 2 H+ (R00286, EC 1.1.1.22). Catalysed by UDPglucose 6-dehydrogenase: CDEST_03745 (87940248), CDEST_05807 (87942310), CDEST_14892 (87951392).
* D-Mannose 1-phosphate <=> GDP-mannose. GTP + D-Mannose 1-phosphate <=> Diphosphate + GDP-mannose (R00885, EC 2.7.7.13). Catalysed by mannose-1-phosphate guanylyltransferase: CDEST_08931 (87945434), CDEST_13183 (87949683).
* Ferricytochrome b5 => Ferrocytochrome b5. NADH + 2 Ferricytochrome b5 <=> NAD+ + 2 Ferrocytochrome b5 + H+ (R00100, EC 1.6.2.2). Catalysed by cytochrome-b5 reductase: CDEST_00416 (87936919), CDEST_00566 (87937069), CDEST_09817 (87946319), CDEST_12463 (87948963).
* D-Glucose 1-phosphate <=> UDP-glucose. UTP + D-Glucose 1-phosphate <=> Diphosphate + UDP-glucose (R00289, EC 2.7.7.9). Catalysed by UTP--glucose-1-phosphate uridylyltransferase: CDEST_03323 (87939826).
* N-Acetyl-alpha-D-glucosamine 1-phosphate => UDP-N-acetyl-alpha-D-glucosamine. UTP + N-Acetyl-alpha-D-glucosamine 1-phosphate <=> Diphosphate + UDP-N-acetyl-alpha-D-glucosamine (R00416, EC 2.7.7.23). Catalysed by UDP-N-acetylglucosamine/UDP-N-acetylgalactosamine diphosphorylase: CDEST_12288 (87948788).

Compounds on the reference map, across all species:
UDP-glucose; UDP-N-acetyl-alpha-D-glucosamine; GDP-mannose; D-Glucose 1-phosphate; CMP-N-acetylneuraminate; UDP-glucuronate; D-Ribulose 5-phosphate; UDP-N-acetyl-D-galactosamine; N-Acetylneuraminate; D-Mannose 6-phosphate; GDP-L-fucose; CDP-glucose; D-Mannose 1-phosphate; N-Acetyl-D-mannosamine; dTDP-4-dehydro-beta-L-rhamnose; dTDP-glucose; Ferricytochrome b5; Ferrocytochrome b5; D-Arabinose 5-phosphate; UDP-N-acetyl-D-mannosamine; 3-Deoxy-D-manno-octulosonate; CDP-4-dehydro-6-deoxy-D-glucose; GDP-4-dehydro-6-deoxy-D-mannose; CDP-abequose; UDP-L-rhamnose; UDP-L-iduronate; GDP-6-deoxy-D-talose; GDP-6-deoxy-D-mannose; dTDP-6-deoxy-beta-L-talose; dTDP-L-rhamnose; N-Glycoloyl-neuraminate; CDP-3,6-dideoxy-D-glucose; CDP-3,6-dideoxy-D-mannose; CMP-N-glycoloylneuraminate; UDP-4-dehydro-6-deoxy-D-glucose; CMP-3-deoxy-D-manno-octulosonate; N-Acetyl-D-mannosamine 6-phosphate; dTDP-4-amino-4,6-dideoxy-D-glucose; CDP-4-dehydro-3,6-dideoxy-D-glucose; dTDP-4-amino-4,6-dideoxy-D-galactose; 3-Deoxy-D-manno-octulosonate 8-phosphate; N-Acetyl-alpha-D-glucosamine 1-phosphate; UDP-N-acetyl-2-amino-2-deoxy-D-glucuronate; UDP-2-acetamido-4-dehydro-2,6-dideoxyglucose; UDP-2-acetamido-4-amino-2,4,6-trideoxy-alpha-D-glucose; Sedoheptulose 7-phosphate; dTDP-4-acetamido-4,6-dideoxy-D-glucose; UDP-N-acetyl-D-mannosaminouronate; N-Acetylneuraminate 9-phosphate; ADP-D-glycero-beta-D-manno-heptose; ADP-L-glycero-beta-D-manno-heptose; dTDP-D-fucose; D-glycero-beta-D-manno-Heptose 7-phosphate; D-glycero-beta-D-manno-Heptose 1-phosphate; D-glycero-beta-D-manno-Heptose 1,7-bisphosphate; dTDP-4-oxo-6-deoxy-D-glucose; dTDP-3-oxo-6-deoxy-D-glucose; dTDP-3-amino-3,6-dideoxy-D-glucose; UDP-N-acetyl-D-galactosaminuronic acid; UDP-L-Ara4N; UDP-L-Ara4FN; UDP-L-Ara4O; Undecaprenyl phosphate alpha-L-Ara4FN; Undecaprenyl phosphate alpha-L-Ara4N; CDP-4-dehydro-3,6-dideoxy-D-glucose epimer; CDP-ascarylose; UDP-4-keto-rhamnose; UDP-2,3-diacetamido-2,3-dideoxy-alpha-D-glucuronate; UDP-2,3-diacetamido-2,3-dideoxy-alpha-D-mannuronate; UDP-2-acetamido-2,6-dideoxy-beta-L-arabino-hexos-4-ulose; D-glycero-alpha-D-manno-Heptose 7-phosphate; D-glycero-alpha-D-manno-Heptose 1,7-bisphosphate; D-glycero-alpha-D-manno-Heptose 1-phosphate; GDP-D-glycero-alpha-D-manno-heptose; dTDP-3-amino-3,6-dideoxy-alpha-D-galactopyranose; dTDP-3-dehydro-6-deoxy-alpha-D-galactopyranose; UDP-4-amino-4,6-dideoxy-N-acetyl-beta-L-altrosamine; UDP-2,4-bis(acetamido)-2,4,6-trideoxy-beta-L-altropyranose; 2,4-Bis(acetamido)-2,4,6-trideoxy-beta-L-altropyranose; Pseudaminic acid; CMP-pseudaminic acid; dTDP-3-acetamido-3,6-dideoxy-alpha-D-galactopyranose; UDP-N,N'-diacetylbacillosamine; UDP-2-acetamido-3-amino-2,3-dideoxy-alpha-D-glucuronate; UDP-2-acetamido-2-deoxy-alpha-D-ribo-hex-3-uluronate; dTDP-4-acetamido-4,6-dideoxy-alpha-D-galactose; N,N'-Diacetyllegionaminate; CMP-N,N'-diacetyllegionaminate; 2,4-Diacetamido-2,4,6-trideoxy-D-mannopyranose; GDP-4-dehydro-3,6-dideoxy-alpha-D-mannose; GDP-beta-L-colitose; GDP-4-amino-4,6-dideoxy-alpha-D-mannose; GDP-4-acetamido-4,6-dideoxy-alpha-D-mannose; dTDP-alpha-D-fucofuranose; UDP-2-acetamido-2,6-dideoxy-beta-L-talose; UDP-2-acetamido-2,6-dideoxy-beta-L-lyxo-4-hexulose; UDP-N-acetyl-beta-L-fucosamine; 3-Deoxy-D-glycero-D-galacto-non-2-ulopyranosonate; 3-Deoxy-D-glycero-D-galacto-non-2-ulopyranosonate 9-phosphate; CMP-3-deoxy-D-glycero-D-galacto-non-2-ulopyranosonate; UDP-2-acetamido-2-deoxy-alpha-D-galacturonamide; UDP-2,3-dideoxy-2-acetamido-3-acetamidino-alpha-D-mannuronic acid; UDP-2-acetamido-4-(D-alanylamino)-2,4,6-trideoxy-alpha-D-glucopyranose; UDP-2-acetamido-4-(D-alanylamino)-2,4,6-trideoxy-alpha-D-mannopyranose; 2-Acetamido-4-(D-alanylamino)-2,4,6-trideoxy-D-mannopyranose; 5-N-Acetyl-7-N-(D-alanyl)-legionaminic acid; CMP-5-N-acetyl-7-N-(D-alanyl)-legionaminic acid; UDP-2,4-diacetamido-2,4,6-trideoxy-beta-L-idose; UDP-2,4-diacetamido-2,4,6-trideoxy-beta-L-gulose; 2,4-Diacetamido-2,4,6-trideoxy-beta-L-gulose; 5,7-Diacetamido-3,5,7,9-tetradeoxy-L-glycero-D-galacto-non-2-ulosonic acid; CMP-5,7-diacetamido-3,5,7,9-tetradeoxy-L-glycero-D-galacto-non-2-ulosonic acid; dTDP-3-acetamido-3,6-dideoxy-alpha-D-glucose; UDP-2-acetamido-2,6-dideoxy-alpha-D-galactose; UDP-2-acetamido-2,6-dideoxy-alpha-D-glucose; UDP-2,6-dideoxy-2-acetamidino-beta-L-galactose; UDP-4-amino-4,6-dideoxy-N-acetyl-beta-L-idosamine; GDP-N-formyl-alpha-D-perosamine; UDP-2-acetamido-4-amino-2,4,6-trideoxy-D-galactose; UDP-2-acetamido-2-deoxy-L-altruronic acid; UDP-N-acetyl-alpha-D-xylosamine; UDP-yelosamine

Related pathways:
* Pentose phosphate pathway; Fructose and mannose metabolism; Amino sugar and nucleotide sugar metabolism
